Organism: Ananas comosus
Source: MapMan bin assignment (PLAZA 5.0)

Genes assigned to this bin (3):
- Aco009365
- Aco020044
- LOC109724546 (signal peptidase complex catalytic subunit SEC11C-like)

MapMan bin: Protein modification > targeting peptide maturation > endomembrane system > SPC endoplasmic signal peptidase complex > catalytic component SEC11
Identifier: 18.11.1.1.1
Parent bin: Protein modification > targeting peptide maturation > endomembrane system > SPC endoplasmic signal peptidase complex
